Pathway: Type I diabetes mellitus - Gorilla gorilla gorilla (western lowland gorilla)
KEGG pathway ggo04940
Organism: Gorilla gorilla gorilla (western lowland gorilla) (Eukaryotes > Animals > Mammals > Primates)
Projected from a reference pathway through KEGG orthologs, so not all of it need apply to this organism.
Class: Human Diseases > Endocrine and metabolic disease

## Interactions and regulation (reference wiring, genes placed by orthology)
* CD80/CD86 activates CD28.
* 101128237 [MHC2] group (101128237 [MHC2], 101131235 [MHC2], 101132303 [MHC2], 101133052 [MHC2], 101133995 [MHC2], 101134815 [MHC2], 101137108 [MHC2], 101139685 [MHC2], MHC-DMB, 101140641 [MHC2], 101141025 [MHC2], 101141395 [MHC2], 109027175 [MHC2], 115934980 [MHC2], 115935014 [MHC2], 134758703 [MHC2]) activates 101135313 [TRBV]/101137374 [TRBV].
* MHC-G group (MHC-G, 101141279 [MHC1], 101142134 [MHC1], 101142998 [MHC1], 101143108 [MHC1], 101143844 [MHC1], 101144465 [MHC1], 101153360 [MHC1], 115930068 [MHC1], 115934970 [MHC1]) activates 101135313 [TRBV]/101137374 [TRBV].
* FASLG activates FAS.

## Genes
* CPE (101136106): carboxypeptidase E [K01294; EC 3.4.17.10]
* GZMB (101133374): granzyme B isoform X1 [K01353; EC 3.4.21.79]
* GAD2 (101141671): glutamate decarboxylase 2 [K01580; EC 4.1.1.15]
* GAD1 (101148250): glutamate decarboxylase 1 [K01580; EC 4.1.1.15]
* TNF (129534132): tumor necrosis factor [K03156]
* HSPD1 (101147788): 60 kDa heat shock protein, mitochondrial [K04077; EC 5.6.1.7]
* 101150049: LOW QUALITY PROTEIN: 60 kDa heat shock protein, mitochondrial-like [K04077; EC 5.6.1.7]
* 115931220: LOW QUALITY PROTEIN: 60 kDa heat shock protein, mitochondrial-like [K04077; EC 5.6.1.7]
* IL1A (101129849): interleukin-1 alpha [K04383]
* FASLG (101137781): tumor necrosis factor ligand superfamily member 6 isoform X1 [K04389]
* FAS (101152441): tumor necrosis factor receptor superfamily member 6 isoform X3 [K04390]
* IL1B (101130571): interleukin-1 beta [K04519]
* INS (101132604): insulin isoform X1 [K04526]
* IFNG (101151755): interferon gamma [K04687]
* IL12A (101150677): interleukin-12 subunit alpha isoform X1 [K05406]
* CD80 (101149580): T-lymphocyte activation antigen CD80 [K05412]
* CD86 (101139275): T-lymphocyte activation antigen CD86 [K05413]
* IL12B (101141274): interleukin-12 subunit beta [K05425]
* IL2 (101132394): interleukin-2 [K05429]
* LTA (101150218): lymphotoxin-alpha [K05468]
* CD28 (101127818): T-cell-specific surface glycoprotein CD28 isoform X2 [K06470]
* 101141279: MHC class I antigen [K06751]
* 101142134: MHC class I antigen [K06751]
* 101142998: MHC class I antigen [K06751]
* 101143108: MHC class I antigen [K06751]
* MHC-G (101143843): HLA class I histocompatibility antigen, alpha chain G-like isoform X1 [K06751]
* 101143844: MHC class I antigen [K06751]
* 101144465: MHC class I antigen [K06751]
* 101153360: MHC class I antigen [K06751]
* 115930068: MHC class I antigen [K06751]
* 115934970: class I histocompatibility antigen, Gogo-A*0401 alpha chain isoform X1 [K06751]
* 101128237: MHC class II antigen [K06752]
* 101131235: MHC class II antigen [K06752]
* 101132303: MHC class II antigen [K06752]
* 101133052: MHC class II antigen [K06752]
* 101133995: MHC class II antigen [K06752]
* 101134815: MHC class II antigen [K06752]
* 101137108: MHC class II antigen [K06752]
* 101139685: MHC class II antigen [K06752]
* MHC-DMB (101140024): HLA class II histocompatibility antigen, DM beta chain isoform X1 [K06752]
* 101140641: MHC class II antigen [K06752]
* 101141025: MHC class II antigen [K06752]
* 101141395: MHC class II antigen [K06752]
* 109027175: MHC class II antigen [K06752]
* 115934980: HLA class II histocompatibility antigen, DRB1-1 beta chain-like [K06752]
* 115935014: MHC class II antigen [K06752]
* 134758703: MHC class II antigen [K06752]
* PTPRN2 (101125353): receptor-type tyrosine-protein phosphatase N2 isoform X1 [K07817; EC 3.1.3.48]
* PTPRN (101141224): receptor-type tyrosine-protein phosphatase-like N isoform X2 [K07817; EC 3.1.3.48]
* PRF1 (101141935): perforin-1 isoform X2 [K07818]
* 101135313: uncharacterized protein LOC101135313 [K10785]
* 101137374: uncharacterized protein LOC101137374 [K10785]
* ICA1 (101148561): islet cell auto antigen 1 [K19863]
